L-serine biosynthesis in Polycladomyces abyssicola

Class: Amino-acid biosynthesis. Proteins placed by automatic annotation (unreviewed entries).

Sub-pathway: L-serine from 3-phospho-D-glycerate
Step 1 of 3: phosphoglycerate dehydrogenase (EC 1.1.1.95); 2-oxoglutarate reductase (EC 1.1.1.399). Genes: serA (JIR001_15130, A0A8D5UGY3)
  (2R)-3-phosphoglycerate + NAD(+) = 3-phosphooxypyruvate + NADH + H(+) [RHEA:12641]
  (R)-2-hydroxyglutarate + NAD(+) = 2-oxoglutarate + NADH + H(+) [RHEA:49612]
